A KEGG organism pathway
Organism: Phaeoacremonium minimum (Eukaryotes > Fungi > Ascomycetes > Sordariomycetes)
The steps and any description are KEGG's general ones. This genome's genes are matched to them by orthology.

Genes:
  UCRPA7_5784: putative protein transport protein sec61 alpha subunit protein [K10956]
  UCRPA7_3683: putative translocon protein sec61beta protein [K09481]
  UCRPA7_2821: putative protein transporter sec61 subunit gamma protein [K07342]
  UCRPA7_1899: putative arsenical pump-driving atpase protein [K01551; EC 7.3.2.7, 7.3.-.-]
  UCRPA7_1823: putative peroxisomal pex24-like protein [K28906]
  UCRPA7_5255: putative peroxin 23 protein [K28907]
  UCRPA7_8098: putative cell lysis protein [K28992]
  UCRPA7_1506: putative protein yop-1 protein [K17279]
  UCRPA7_8729: putative peroxisomal membrane protein pex16 protein [K13335]
  UCRPA7_1689: putative peroxisomal biogenesis factor 3 protein [K13336]
  UCRPA7_1030: putative pex19-domain-containing protein [K13337]
  UCRPA7_1095: putative peroxisomal targeting signal receptor protein [K13342]
  UCRPA7_488: putative peroxisomal targeting signal 2 receptor protein [K13341]
  UCRPA7_196: hypothetical protein [K28910]
  UCRPA7_4684: putative peroxisomal membrane anchor protein [K13343]
  UCRPA7_5930: putative pex13 protein [K13344]
  UCRPA7_6564: putative ring-1 protein [K13346; EC 2.3.2.27]
  UCRPA7_6844: putative pex2 pex12 amino terminal region protein [K13345]
  UCRPA7_2405: putative ubiquitin-conjugating enzyme protein [K10689; EC 2.3.2.23]
  UCRPA7_8059: putative peroxisome biosynthesis protein [K13338; EC 3.6.4.-]
  UCRPA7_2394: putative peroxisomal biogenesis factor 6 protein [K13339; EC 3.6.4.-]
  UCRPA7_2722: putative peroxisomal biogenesis factor 11 protein [K13352]
  UCRPA7_7923: putative mitochondria fission 1 protein [K17969]
  UCRPA7_3001: putative mitochondrial division protein 1 protein [K17970]
  UCRPA7_7594: putative dynamin central region protein [K17065; EC 3.6.5.5]
  UCRPA7_8316: putative transmembrane gtpase fzo1 protein [K06030; EC 3.6.5.-]
  UCRPA7_1743: putative mitochondrial distribution and morphology protein 34 protein [K17775]
  UCRPA7_4444: putative amp-binding enzyme protein [K01897; EC 6.2.1.3]
  UCRPA7_4738: putative long-chain-fatty-acid- ligase protein [K01897; EC 6.2.1.3]
  UCRPA7_6867: putative long-chain-fatty-acid- ligase 1 protein [K01897; EC 6.2.1.3]
  UCRPA7_3307: putative acyl- oxidase protein [K00232; EC 1.3.3.6]
  UCRPA7_5563: putative peroxisomal hydratase-dehydrogenase-epimerase protein [K14729; EC 4.2.1.-, 1.1.1.-]
  UCRPA7_6068: putative peroxisomal hydratase-dehydrogenase-epimerase protein [K14729; EC 4.2.1.-, 1.1.1.-]
  UCRPA7_2713: putative 3-ketoacyl- thiolase protein [K07513; EC 2.3.1.16]
  UCRPA7_4347: putative 3-ketoacyl- thiolase protein [K07513; EC 2.3.1.16]
  UCRPA7_5273: putative 3-ketoacyl- thiolase a protein [K07513; EC 2.3.1.16]
  UCRPA7_1740: putative catalase-3 protein [K03781; EC 1.11.1.6]
  UCRPA7_1984: putative catalase protein [K03781; EC 1.11.1.6]
  UCRPA7_2258: putative catalase protein [K03781; EC 1.11.1.6]
  UCRPA7_3564: putative peroxisomal catalase protein [K03781; EC 1.11.1.6]
  UCRPA7_568: putative catalase domain containing protein [K03781; EC 1.11.1.6]
  UCRPA7_6232: putative catalase 1 protein [K03781; EC 1.11.1.6]
  UCRPA7_7114: putative catalase protein [K03781; EC 1.11.1.6]
  UCRPA7_5313: putative delta()-delta()-dienoyl- isomerase protein [K13239; EC 5.3.3.8]
  UCRPA7_1275: putative sporulation protein sps19 protein [K13237; EC 1.3.1.124]
  UCRPA7_2963: putative carnitine o-acetyltransferase protein [K00624; EC 2.3.1.7]
  UCRPA7_897: putative carnitine acetyl transferase protein [K00624; EC 2.3.1.7]
  UCRPA7_2591: putative peroxisomal-coenzyme a synthetase protein [K22133; EC 6.2.1.8]
  UCRPA7_5861: putative isocitrate dehydrogenase protein [K00031; EC 1.1.1.42]
  UCRPA7_991: putative isocitrate dehydrogenase protein [K00031; EC 1.1.1.42]
  UCRPA7_4447: putative citrate synthase protein [K01647; EC 2.3.3.1]
  UCRPA7_1622: putative malate dehydrogenase protein [K00026; EC 1.1.1.37]
  UCRPA7_711: putative malate dehydrogenase protein [K00026; EC 1.1.1.37]
  UCRPA7_5415: putative malate synthase protein [K01638; EC 2.3.3.9]
  UCRPA7_625: putative aspartate aminotransferase protein [K14454; EC 2.6.1.1]
  UCRPA7_611: putative homoaconitase protein [K01705; EC 4.2.1.36]
  UCRPA7_7403: putative kynurenine 3-monooxygenase protein [K00486; EC 1.14.13.9]
  UCRPA7_2971: putative cystathionine beta-lyase protein [K01760; EC 4.4.1.13]
  UCRPA7_6676: putative glycerol-3-phosphate dehydrogenase protein [K00006; EC 1.1.1.8]
  UCRPA7_5119: putative glutathione reductase protein [K00383; EC 1.8.1.7]
  UCRPA7_5959: putative glutathione s-transferase protein [K29001; EC 1.8.5.1, 2.5.1.18]
  UCRPA7_6880: putative glutathione s-transferase gst3 protein [K29001; EC 1.8.5.1, 2.5.1.18]
  UCRPA7_1666: putative gtp-binding protein rbg1 protein [K06944; EC 3.6.5.-]
  UCRPA7_8467: putative ph-response regulator protein pala rim20 protein [K12200]
  UCRPA7_3685: putative peroxisomal long-chain fatty acid import protein [K15628; EC 7.6.2.4]
  UCRPA7_5142: putative atp-binding cassette sub-family d member 1 protein [K15628; EC 7.6.2.4]
  UCRPA7_6380: putative peroxisomal adenine nucleotide transporter 1 protein [K13354]
  UCRPA7_8265: putative peroxisomal membrane protein pmp47a protein [K13354]
  UCRPA7_2149: putative fatty acid transporter protein [K08745; EC 6.2.1.-]
  UCRPA7_5727: putative upf0041 domain-containing protein [K22138]
  UCRPA7_6671: putative upf0041 domain-containing protein [K22138]
  UCRPA7_2806: putative upf0041 domain protein [K22139]
  UCRPA7_7523: putative carrier protein [K05863]

This pathway is Peroxisome - yeast - Phaeoacremonium minimum.
KEGG pathway tmn04149
Class: Cellular Processes > Transport and catabolism

Peroxisomes are dynamic organelles essential for fatty acid beta-oxidation and hydrogen peroxide detoxification. Biogenesis occurs via two co-existing pathways. In growth and division, pre-existing peroxisomes import PMPs post-translationally from the cytosol, mainly via the Pex19-Pex3 system (direct pathway). Matrix proteins are imported via PTS1 (receptor Pex5) or PTS2 (Pex7 with co-receptor). Receptors recycle via mono-ubiquitination and the AAA ATPases Pex1/Pex6. Peroxisome elongation and fission are driven by the Pex11 family proteins, Fis1, and Dnm1. In de novo biogenesis (when peroxisomes are absent), certain PMPs insert into the ER (via Sec61 or GET pathway), sort to pre-peroxisomal ER domains, and bud as pre-peroxisomal vesicles (ppVs). Distinct ppV populations fuse to form import-competent peroxisomes. The Pex30 family proteins help regulate ER shaping and ppV formation. Pex11 and Pex30 family proteins also mediate peroxisome-organelle membrane contact sites. The system is highly flexible, allowing rapid adaptation to metabolic needs.
